One subsystem of AGORA2 Eggerthella lenta C592, a genome-scale metabolic model of Eggerthella lenta C592, version 2.01: 4 reactions and 8 genes.

1. Lysine biosynthesis AAA pathway 2/AcetylCoA to Lysine
   N2-Acetyl-L-aminoadipyl-delta-phosphate + NADPH -> N2-Acetyl-L-aminoadipate semialdehyde + NADP+ + phosphate  (cytosol)
   Genes: Eggerthella_lenta_C592.CDS.641_CDS or Eggerthella_lenta_C592.CDS.641
   MetaNetX MNXR22677

2. N2-(D-1-carboxylethyl)-L-lysine:NADP+ oxidoreductase (L-lysine-forming)
   H2O + Lysopine + NADP+ <-> H+ + L-lysine + NADPH + Pyruvate  (cytosol)
   Genes: Eggerthella_lenta_C592.CDS.2478 or Eggerthella_lenta_C592.CDS.2478_CDS

3. diaminopimelate decarboxylase, EC 4.1.1.20
   meso-2,6-Diaminoheptanedioate + H+ -> CO2 + L-lysine  (cytosol)
   Genes: Eggerthella_lenta_C592.CDS.1086_CDS or Eggerthella_lenta_C592.CDS.3110 or Eggerthella_lenta_C592.CDS.1086 or Eggerthella_lenta_C592.CDS.3110_CDS
   MetaNetX MNXR1430

4. L-2-Amino-6-oxopimelate conversion to 2,3,4,5-Tetrahydrodipicolinate (spontaneous)
   L-2-Amino-6-oxopimelate -> H2O + H+ + 2,3,4,5-Tetrahydrodipicolinate  (cytosol)
   MetaNetX MNXR15641

Genes: Eggerthella_lenta_C592.CDS.641_CDS, Eggerthella_lenta_C592.CDS.641, Eggerthella_lenta_C592.CDS.2478, Eggerthella_lenta_C592.CDS.2478_CDS, Eggerthella_lenta_C592.CDS.1086_CDS, Eggerthella_lenta_C592.CDS.3110, Eggerthella_lenta_C592.CDS.1086, Eggerthella_lenta_C592.CDS.3110_CDS

Subsystem: Lysine metabolism